Multi-process regulation > G-protein-dependent signalling > G-protein coupled receptor (GPCR)
Lactuca sativa, MapMan bin assignment (PLAZA 5.0)

Identifier: 27.9.1
Parent bin: Multi-process regulation > G-protein-dependent signalling

Genes assigned to this bin (1):
- Lsat_1_v5_gn_8_70541
